KDO(2)-lipid A biosynthesis in Thiolapillus brandeum

Class: Glycolipid biosynthesis. Proteins placed by automatic annotation (unreviewed entries).

Sub-pathway: KDO(2)-lipid A from CMP-3-deoxy-D-manno-octulosonate and lipid IV(A)
Step 3 of 4: Kdo2-lipid IVA acyltransferase (EC 2.3.1.241). Genes: lpxL (TBH_C0117, A0A7U6GG87)
  an alpha-Kdo-(2->4)-alpha-Kdo-(2->6)-lipid IVA + a fatty acyl-[ACP] = an alpha-Kdo-(2->4)-alpha-Kdo-(2->6)-(acyl)-lipid IVA + holo-[ACP] [RHEA:69396]

Not placed at a step:
Other members. Genes: acpP (TBH_C1434, A0A7U6GIR0)
